Selenocompound metabolism in Virgibacillus ihumii
Subsystem of 2686091.3 (emmamglass/ProbioticsAndWomensHealth), a genome-scale metabolic model of Virgibacillus ihumii. It holds 8 reactions and 30 genes.
The model file names no subsystems; reactions are grouped by the subsystem or pathway that their identifiers have in BiGG, VMH, KEGG or MetaCyc, so a group may be only a fragment of its pathway.
Identifiers like asoc:CB4_03538 are KEGG genes, often of other species, which seem to stand in for this genome's matching genes.

1. Hydrogen selenide:NADP+ oxidoreductase, EC 1.8.1.-, 1.8.1.9
   3 NADPH + Selenite + 4 H+ ⇌ 3 NADP + Selenide + 3 H2O  (cytosol)
   Genes: asoc:CB4_03538 or tsm:ASU32_13775 or lao:AOX59_18420 or azm:DM194_12400 or laci:CW733_15805 or wfu:AXE80_01540 or scs:Sta7437_0743 or lao:AOX59_04760 or pob:LPB03_14010 or elm:ELI_0642 or mphl:MPHLCCUG_02876 or mgro:FZ046_18450

2. Selenide,Water Dikinase, EC 2.7.9.3
   H2O + ATP + Selenide ⇌ Selenophosphate + Phosphate + AMP + H+  (cytosol)
   Genes: panc:E2636_03290 or spot:G6548_02460

3. methaneselenol:NADP+ oxidoreductase, EC 1.8.1.9
   Methylselenic acid + 2 NADPH + 3 H+ ⇌ Methaneselenol + 2 H2O + 2 NADP  (cytosol)
   Genes: asoc:CB4_03538 or tsm:ASU32_13775 or lao:AOX59_18420 or azm:DM194_12400 or laci:CW733_15805 or wfu:AXE80_01540 or scs:Sta7437_0743 or lao:AOX59_04760 or pob:LPB03_14010 or elm:ELI_0642 or mphl:MPHLCCUG_02876 or mgro:FZ046_18450

4. Selenomethionine methanethiol-lyase (deaminating), EC 4.4.1.1, 4.4.1.11
   Selenomethionine + H2O ⇌ Methaneselenol + NH3 + 2-Oxobutyrate  (cytosol)
   Genes: cbi:CLJ_B0032 or vhl:BME96_17190

5. ATP:selenate adenylyltransferase, EC 2.7.7.4
   Selenate + ATP ⇌ PPi + Adenylylselenate  (cytosol)
   Genes: pmob:HG718_01310 or bgz:XH91_06245 or gxl:H845_1736 or vne:CFK40_18080 or run:DR864_19455 or gur:Gura_3828

6. O-phosphorylhomoserine phosphate-lyase (adding selenocysteine), EC 2.5.1.48
   O-Phosphorylhomoserine + Selenocysteine ⇌ Phosphate + Selenocystathionine  (cytosol)
   Genes: vil:CFK37_04885 or bha:BH1736

7. Selenocystathionine L-homocysteine-lyase (deaminating), EC 4.4.1.8
   Selenocystathionine + H2O ⇌ NH3 + Pyruvate + Selenohomocysteine  (cytosol)
   Genes: lao:AOX59_00590 or vne:CFK40_18120 or fno:Fnod_0217

8. 5-methyltetrahydropteroyltri-L-glutamate:L-selenohomocysteine Se-methyltransferase, EC 2.1.1.13, 2.1.1.14
   5-Methyltetrahydropteroyltri-L-glutamate + Selenohomocysteine ⇌ Selenomethionine + Tetrahydropteroyltri-L-glutamate  (cytosol)
   Genes: gry:D7I44_01340 or lao:AOX59_09730 or daa:AKL17_2636